One subsystem of EMBL GEMs Gillisia marina CBA3202, a genome-scale metabolic model of Gillisia marina CBA3202: 14 reactions and 10 genes.
The model file names no subsystems; reactions are grouped by the subsystem or pathway that their identifiers have in BiGG, VMH, KEGG or MetaCyc, so a group may be only a fragment of its pathway.

1. Phosphoribosylpyrophosphate synthetase, EC 2.7.6.1
   ATP + Alpha-D-Ribose 5-phosphate <=> AMP + H+ + 5-Phospho-alpha-D-ribose 1-diphosphate  (cytosol)
   Genes: WP_010227328.1

2. ATP phosphoribosyltransferase, EC 2.4.2.17
   ATP + 5-Phospho-alpha-D-ribose 1-diphosphate => Diphosphate + 1-(5-Phosphoribosyl)-ATP  (cytosol)
   Genes: WP_010229447.1

3. Phosphoribosyl-ATP pyrophosphatase, EC 3.6.1.31
   H2O + 1-(5-Phosphoribosyl)-ATP => H+ + Diphosphate + 1-(5-Phosphoribosyl)-AMP  (cytosol)
   Genes: WP_010229463.1

4. Phosphoribosyl-AMP cyclohydrolase, EC 3.5.4.19
   H2O + 1-(5-Phosphoribosyl)-AMP => 1-(5-Phosphoribosyl)-5-[(5-phosphoribosylamino)methylideneamino]imidazole-4-carboxamide  (cytosol)
   Genes: WP_010229463.1

5. 1-(5-phosphoribosyl)-5-[(5-phosphoribosylamino)methylideneamino)imidazole-4-carboxamide isomerase, EC 5.3.1.16
   1-(5-Phosphoribosyl)-5-[(5-phosphoribosylamino)methylideneamino]imidazole-4-carboxamide <=> 5-[(5-phospho-1-deoxyribulos-1-ylamino)methylideneamino]-1-(5-phosphoribosyl)imidazole-4-carboxamide  (cytosol)
   Genes: WP_010229459.1

6. Imidazole-glycerol-3-phosphate synthase, EC 4.1.3.-
   L-Glutamine + 5-[(5-phospho-1-deoxyribulos-1-ylamino)methylideneamino]-1-(5-phosphoribosyl)imidazole-4-carboxamide => 5-Amino-1-(5-Phospho-D-ribosyl)imidazole-4-carboxamide + D-erythro-1-(Imidazol-4-yl)glycerol 3-phosphate + L-Glutamate + H+  (cytosol)
   Genes: WP_010229461.1

7. Imidazoleglycerol-phosphate dehydratase, EC 4.2.1.19
   D-erythro-1-(Imidazol-4-yl)glycerol 3-phosphate => H2O + 3-(Imidazol-4-yl)-2-oxopropyl phosphate  (cytosol)
   Genes: WP_010229454.1

8. Histidinol-phosphate transaminase, EC 2.6.1.9
   L-Glutamate + 3-(Imidazol-4-yl)-2-oxopropyl phosphate => 2-Oxoglutarate + L-Histidinol phosphate  (cytosol)
   Genes: WP_010229450.1

9. Histidinol-phosphatase, EC 3.1.3.15
   H2O + L-Histidinol phosphate => L-Histidinol + Phosphate  (cytosol)
   Genes: WP_010229454.1

10. Histidinol dehydrogenase, EC 1.1.1.23
   H2O + L-Histidinol + 2 Nicotinamide adenine dinucleotide => 3 H+ + L-Histidine + 2 Nicotinamide adenine dinucleotide - reduced  (cytosol)

11. Histidase r, EC 4.3.1.3
   L-Histidine => Ammonium + Urocanate  (cytosol)
   Genes: WP_010227658.1

12. Urocanase, EC 4.2.1.49
   H2O + Urocanate => 4-Imidazolone-5-propanoate  (cytosol)

13. Imidazolonepropionase, EC 3.5.2.7
   H2O + 4-Imidazolone-5-propanoate => H+ + N-Formimidoyl-L-glutamate  (cytosol)
   Genes: WP_010229750.1

14. Formimidoylglutamase, EC 3.5.3.8
   H+ + H2O + N-Formimidoyl-L-glutamate => L-Glutamate + Formamide  (cytosol)
   Genes: WP_010229753.1

Subsystem: Histidine metabolism